CTP biosynthesis via de novo pathway in Anabaenopsis elenkinii CCIBt3563

Class: Pyrimidine metabolism. Proteins placed by automatic annotation (unreviewed entries).

Sub-pathway: UDP from UMP (UMPK route)
Step 1 of 1: UMP kinase (EC 2.7.4.22). Genes: pyrH (IM676_13870, A0A7U3NMV4)
  UMP + ATP = UDP + ADP [RHEA:24400]

Sub-pathway: CTP from UDP
Step 2 of 2: CTP synthase (glutamine hydrolyzing) (EC 6.3.4.2). Genes: pyrG (IM676_00940, A0A7S6TZI3)
  UTP + L-glutamine + ATP + H2O = CTP + L-glutamate + ADP + phosphate + 2 H(+) [RHEA:26426]
  L-glutamine + H2O = L-glutamate + NH4(+) [RHEA:15889]
  UTP + NH4(+) + ATP = CTP + ADP + phosphate + 2 H(+) [RHEA:16597]
